Lysine degradation - Vigna umbellata (ricebean)
KEGG pathway vum00310
Organism: Vigna umbellata (ricebean) (Eukaryotes > Plants > Eudicots > Pea family)
Genes are placed on KEGG's reference pathway by orthology. The organism may not use every step.
Only part of this genome's gene assignments is listed here.
Class: Metabolism > Amino acid metabolism

Reactions
Crotonoyl-CoA => (S)-3-Hydroxybutanoyl-CoA. (S)-3-Hydroxybutanoyl-CoA <=> Crotonoyl-CoA + H2O (R03026, EC 4.2.1.17). Catalysed by enoyl-CoA hydratase: 124845876.
Acetoacetyl-CoA => Acetyl-CoA. 2 Acetyl-CoA <=> CoA + Acetoacetyl-CoA (R00238, EC 2.3.1.9). Catalysed by acetyl-CoA C-acetyltransferase: 124820990.
L-Lysine => N6-(L-1,3-Dicarboxypropyl)-L-lysine. N6-(L-1,3-Dicarboxypropyl)-L-lysine + NADP+ + H2O <=> L-Lysine + 2-Oxoglutarate + NADPH + H+ (R00716, EC 1.5.1.8). Catalysed by alpha-aminoadipic semialdehyde synthase: 124838538.
N6-(L-1,3-Dicarboxypropyl)-L-lysine <=> L-2-Aminoadipate 6-semialdehyde. N6-(L-1,3-Dicarboxypropyl)-L-lysine + NAD+ + H2O <=> L-Glutamate + L-2-Aminoadipate 6-semialdehyde + NADH + H+ (R02313, EC 1.5.1.9). Catalysed by alpha-aminoadipic semialdehyde synthase: 124838538.
L-2-Aminoadipate 6-semialdehyde => L-2-Aminoadipate. L-2-Aminoadipate 6-semialdehyde + NAD+ + H2O <=> L-2-Aminoadipate + NADH + H+ (R03102, EC 1.2.1.31). Catalysed by aldehyde dehydrogenase family 7 member A1: 124819683.
L-2-Aminoadipate 6-semialdehyde => L-2-Aminoadipate. L-2-Aminoadipate 6-semialdehyde + NADP+ + H2O <=> L-2-Aminoadipate + NADPH + H+ (R03103, EC 1.2.1.31). Catalysed by aldehyde dehydrogenase family 7 member A1: 124819683.
Enzyme N6-(dihydrolipoyl)lysine => Enzyme N6-(lipoyl)lysine. Enzyme N6-(dihydrolipoyl)lysine + NAD+ <=> Enzyme N6-(lipoyl)lysine + NADH + H+ (R07618, EC 1.8.1.4). Catalysed by dihydrolipoyl dehydrogenase: 124835379, 124836797, LPD1 (124847262).
L-Pipecolate => (S)-2,3,4,5-Tetrahydropyridine-2-carboxylate. L-Pipecolate + Oxygen <=> (S)-2,3,4,5-Tetrahydropyridine-2-carboxylate + Hydrogen peroxide (R02204, EC 1.5.3.7). Catalysed by sarcosine oxidase / L-pipecolate oxidase: LOC124838129 (124838129).
Protein lysine => Protein N6-methyl-L-lysine. Protein lysine + S-Adenosyl-L-methionine <=> Protein N6-methyl-L-lysine + S-Adenosyl-L-homocysteine (R03875, EC 2.1.1.354, 2.1.1.355, 2.1.1.356, 2.1.1.357, 2.1.1.368, 2.1.1.369, 2.1.1.60). Catalysed by [histone H3]-lysine9 N-trimethyltransferase EHMT: 124835679, 124837331; [histone H3]-lysine4/36 N-trimethyltransferase SMYD: SDG37 (124836501), 124846582; [histone H3]-lysine27 N-trimethyltransferase EZH2: SWN (124843994); [histone H3]-lysine36 N-dimethyltransferase SETMAR: 124820826; calmodulin-lysine N-methyltransferase: 124837188; [histone H3]-lysine4 N-trimethyltransferase ATXR3: SDG2 (124832827); [histone H3]-lysine9 N-dimethyltransferase: LOC124821065 (124821065), 124822596, LOC124844202 (124844202), LOC148197384 (148197384); [histone H3]-lysine27 N-methyltransferase: ATXR5 (124825370).
Protein N6-methyl-L-lysine => Protein N6,N6-dimethyl-L-lysine. S-Adenosyl-L-methionine + Protein N6-methyl-L-lysine <=> S-Adenosyl-L-homocysteine + Protein N6,N6-dimethyl-L-lysine (R04866, EC 2.1.1.354, 2.1.1.355, 2.1.1.356, 2.1.1.357, 2.1.1.368, 2.1.1.60). Catalysed by [histone H3]-lysine9 N-trimethyltransferase EHMT: 124835679, 124837331; [histone H3]-lysine4/36 N-trimethyltransferase SMYD: SDG37, 124846582; [histone H3]-lysine27 N-trimethyltransferase EZH2: SWN; [histone H3]-lysine36 N-dimethyltransferase SETMAR: 124820826; calmodulin-lysine N-methyltransferase: 124837188; [histone H3]-lysine4 N-trimethyltransferase ATXR3: SDG2; [histone H3]-lysine9 N-dimethyltransferase: LOC124821065, 124822596, LOC124844202, LOC148197384.
Protein N6,N6-dimethyl-L-lysine => Protein N6,N6,N6-trimethyl-L-lysine. S-Adenosyl-L-methionine + Protein N6,N6-dimethyl-L-lysine <=> S-Adenosyl-L-homocysteine + Protein N6,N6,N6-trimethyl-L-lysine (R04867, EC 2.1.1.354, 2.1.1.355, 2.1.1.356, 2.1.1.60). Catalysed by [histone H3]-lysine9 N-trimethyltransferase EHMT: 124835679, 124837331; [histone H3]-lysine4/36 N-trimethyltransferase SMYD: SDG37, 124846582; [histone H3]-lysine27 N-trimethyltransferase EZH2: SWN; calmodulin-lysine N-methyltransferase: 124837188; [histone H3]-lysine4 N-trimethyltransferase ATXR3: SDG2.
4-Trimethylammoniobutanal => 4-Trimethylammoniobutanoate. 4-Trimethylammoniobutanal + NAD+ + H2O <=> 4-Trimethylammoniobutanoate + NADH + H+ (R03283, EC 1.2.1.3). Catalysed by aldehyde dehydrogenase (NAD+): ALDH3F1 (124819873), 124823127, 124825196, 124829944, 124832332, 124833004, 124834421, 124838651, 124839476, 124848699; aldehyde dehydrogenase family 7 member A1: 124819683.
